Organism: Liquorilactobacillus sucicola DSM 21376 = JCM 15457. Proteins placed by automatic annotation (unreviewed entries).

Sub-pathway: acetyl-CoA from acetate
Step 1 of 2: acetate kinase (EC 2.7.2.1). Genes: ackA (FD15_GL001670, A0A023CTU5), ackA (FD15_GL001068, A0A023D0Q8), ackA (FD15_GL000727, A0A0R2DT22), ackA (FD15_GL000757, A0A0R2E0V4)
  acetate + ATP = acetyl phosphate + ADP [RHEA:11352]

Pathway: acetyl-CoA biosynthesis (metabolic intermediate biosynthesis) in Liquorilactobacillus sucicola DSM 21376 = JCM 15457.
